EMBL GEMs Corynebacterium genitalium ATCC 33030: Transport, extracellular
Organism: Corynebacterium genitalium ATCC 33030
28 reactions and 17 genes.
The model file names no subsystems; reactions are grouped by the subsystem or pathway that their identifiers have in BiGG, VMH, KEGG or MetaCyc, so a group may be only a fragment of its pathway.

reaction | equation | compartment | EC | gene rule | PMID
ABUTt2r: 4 aminobutyrate reversible transport in via proton symport | 4-Aminobutanoate [extracellular space] + H+ [extracellular space] ⇌ 4-Aminobutanoate [cytosol] + H+ [cytosol] | several | - | WP_005290806.1 | -
ACALDt: Acetaldehyde reversible transport | Acetaldehyde [extracellular space] ⇌ Acetaldehyde [cytosol] | several | - | none (spontaneous) | -
ALAt2r: L alanine reversible transport via proton symport | L-Alanine [extracellular space] + H+ [extracellular space] ⇌ L-Alanine [cytosol] + H+ [cytosol] | several | - | WP_005290346.1 or WP_050748806.1 | -
BZt: Benzoate transport (diffusion) | Benzoate [extracellular space] ⇌ Benzoate [cytosol] | several | - | none (spontaneous) | -
CHLt2: Choline transport via proton symport | Choline [extracellular space] + H+ [extracellular space] ⇌ Choline [cytosol] + H+ [cytosol] | several | - | WP_083770212.1 | -
CO2t: CO2 transporter via diffusion | CO2 [extracellular space] ⇌ CO2 [cytosol] | several | - | none (spontaneous) | -
D_LACt2: D lactate transport via proton symport | H+ [extracellular space] + D-Lactate [extracellular space] ⇌ H+ [cytosol] + D-Lactate [cytosol] | several | - | WP_005290595.1 | -
ETHAt: Ethanolamine transport via diffusion  extracellular | Ethanolamine [extracellular space] ⇌ Ethanolamine [cytosol] | several | - | - | -
GLYCLTt2r: Glycolate transport via proton symport, reversible | Glycolate [extracellular space] + H+ [extracellular space] ⇌ Glycolate [cytosol] + H+ [cytosol] | several | - | WP_005290595.1 | -
GLYt2r: Glycine reversible transport via proton symport | Glycine [extracellular space] + H+ [extracellular space] ⇌ Glycine [cytosol] + H+ [cytosol] | several | - | WP_005291175.1 | -
GUAt: Guanine transport | Guanine [extracellular space] ⇌ Guanine [cytosol] | several | - | - | -
GUAt2r: Guanine reversible transport via proton symport | Guanine [extracellular space] + H+ [extracellular space] → Guanine [cytosol] + H+ [cytosol] | several | - | WP_005291455.1 | -
H2Ot: H2O transport via diffusion | H2O [extracellular space] ⇌ H2O [cytosol] | several | - | WP_005287521.1 (can also be spontaneous) | -
H2St | Hydrogen sulfide [extracellular space] ⇌ Hydrogen sulfide [cytosol] | several | - | none (spontaneous) | -
HXANt2r: Hypoxanthine reversible transport via proton symport | H+ [extracellular space] + Hypoxanthine [extracellular space] → H+ [cytosol] + Hypoxanthine [cytosol] | several | - | WP_005291455.1 | -
Kt2r: Potassium reversible transport  via proton symport | H+ [extracellular space] + Potassium [extracellular space] → H+ [cytosol] + Potassium [cytosol] | several | - | WP_005290950.1 | -
LCTSt: Lactose transport via proton symport | H+ [extracellular space] + Lactose [extracellular space] ⇌ H+ [cytosol] + Lactose [cytosol] | several | - | - | -
L_LACt2r: L lactate reversible transport via proton symport | H+ [extracellular space] + L-Lactate [extracellular space] ⇌ H+ [cytosol] + L-Lactate [cytosol] | several | - | WP_005290595.1 | -
NAt3_1: Sodium proton antiporter  HNA is 11 | Sodium [cytosol] + H+ [extracellular space] → H+ [cytosol] + Sodium [extracellular space] | several | - | WP_005288063.1 or WP_005288430.1 or WP_005288433.1 or WP_005288435.1 | -
NAt3_15: Sodium proton antiporter (H:NA is 1.5) | 2 Sodium [cytosol] + 3 H+ [extracellular space] → 3 H+ [cytosol] + 2 Sodium [extracellular space] | several | - | WP_005288063.1 | -
NH4t: Ammonia reversible transport | Ammonium [extracellular space] ⇌ Ammonium [cytosol] | several | - | none (spontaneous) | -
O2t: O2 transport  diffusion | O2 [extracellular space] ⇌ O2 [cytosol] | several | - | none (spontaneous) | -
PIt2r: Phosphate reversible transport via symport | H+ [extracellular space] + Phosphate [extracellular space] ⇌ H+ [cytosol] + Phosphate [cytosol] | several | - | WP_005286854.1 | -
PNTOt2: Pantothenate reversible transport via proton symport | H+ [extracellular space] + (R)-Pantothenate [extracellular space] ⇌ H+ [cytosol] + (R)-Pantothenate [cytosol] | several | - | WP_005291434.1 | -
PROt2r: L proline reversible transport via proton symport | H+ [extracellular space] + L-Proline [extracellular space] ⇌ H+ [cytosol] + L-Proline [cytosol] | several | - | WP_005290666.1 or WP_005291175.1 | -
PROt4: Na+/Proline-L symporter | Sodium [extracellular space] + L-Proline [extracellular space] → Sodium [cytosol] + L-Proline [cytosol] | several | - | WP_005290666.1 | -
PYDXNtr: Pyridoxine transport via diffusion | Pyridoxine [extracellular space] ⇌ Pyridoxine [cytosol] | several | - | - | -
SPMDt3: Spermidine transport out via proton antiport | Spermidine [cytosol] + H+ [extracellular space] → H+ [cytosol] + Spermidine [extracellular space] | several | - | WP_005290721.1 | -

Genes: WP_005290806.1, WP_005290346.1, WP_050748806.1, WP_083770212.1, WP_005290595.1, WP_005291175.1, WP_005291455.1, WP_005287521.1, WP_005290950.1, WP_005288063.1, WP_005288430.1, WP_005288433.1, WP_005288435.1, WP_005286854.1, WP_005291434.1, WP_005290666.1, WP_005290721.1